One subsystem of AGORA2 Paeniclostridium sordellii UMC178, a genome-scale metabolic model of Paeniclostridium sordellii UMC178, version 2.01: 12 reactions and 11 genes.
Reactions are grouped by the subsystem they have in other AGORA2 strains.

1. 2-oxoglutarate synthase (irreversible)
   CO2 + Reduced ferredoxin + Succinyl-CoA → 2-Oxoglutarate + CoA + Oxidized ferredoxin + H+  (cytoplasm)
   Genes: Paeniclostridium_sordellii_UMC178__.RAST.CDS.2598 or Paeniclostridium_sordellii_UMC178__.RAST.CDS.3114 or Paeniclostridium_sordellii_UMC178__.RAST.CDS.2596 or Paeniclostridium_sordellii_UMC178__.RAST.CDS.3116 or Paeniclostridium_sordellii_UMC178__.RAST.CDS.3115 or Paeniclostridium_sordellii_UMC178__.RAST.CDS.2597 or Paeniclostridium_sordellii_UMC178__.RAST.CDS.2599 or Paeniclostridium_sordellii_UMC178__.RAST.CDS.3113

2. succinate dehyrdogenase, EC 1.3.99.1
   FADH2 + Ubiquinone-8 ⇌ FAD + Ubiquinol-8  (cytoplasm)
   MetaNetX MNXR84240

3. Aconitase, EC 4.2.1.3
   Citrate ⇌ Isocitrate  (cytoplasm)
   Rhea 10339; KEGG R01324; MetaNetX MNXR95384

4. Isocitrate Dehydrogenase (NADP), EC 1.1.1.42
   Isocitrate + NADP+ → 2-Oxoglutarate + CO2 + NADPH  (cytoplasm)

5. citrate synthase, EC 2.3.3.1, 2.3.3.16, 2.3.3.3
   Acetyl-CoA + H2O + Oxaloacetate → Citrate + CoA + H+  (cytoplasm)

6. fumarate reductase, EC 1.3.99.1
   2-Demethylmenaquinol 8 + Fumarate → 2-Demethylmenaquinone 8 + Succinate  (cytoplasm)
   MetaNetX MNXR69006

7. succinate dehydrogenase, EC 1.3.5.2
   FAD + Succinate ⇌ FADH2 + Fumarate  (cytoplasm)
   MetaNetX MNXR82874

8. fumarate reductase, EC 1.3.99.1
   Fumarate + Ubiquinol-8 → Ubiquinone-8 + Succinate  (cytoplasm)

9. succinate dehydrogenase (irreversible), EC 1.3.5.2
   Ubiquinone-8 + Succinate → Fumarate + Ubiquinol-8  (cytoplasm)
   MetaNetX MNXR69008

10. Fumarase, EC 4.2.1.2
   Fumarate + H2O ⇌ L-malate  (cytoplasm)
   Genes: Paeniclostridium_sordellii_UMC178__.RAST.CDS.117 or Paeniclostridium_sordellii_UMC178__.RAST.CDS.118
   Rhea 12463; KEGG R01082; MetaNetX MNXR99705

11. Malate Dehydrogenase, EC 1.1.1.299, 1.1.1.37
   L-malate + NAD+ ⇌ H+ + NADH + Oxaloacetate  (cytoplasm)
   Rhea 21435; KEGG R00342; MetaNetX MNXR101439

12. phosphoenolpyruvate carboxykinase, EC 4.1.1.49
   ATP + Oxaloacetate ⇌ ADP + CO2 + Phosphoenolpyruvate  (cytoplasm)
   Genes: Paeniclostridium_sordellii_UMC178__.RAST.CDS.619
   MetaNetX MNXR4383

Subsystem: Citric acid cycle